Pathway: Purine metabolism - Scytonema sp. HK-05
KEGG pathway scyt00230
Organism: Scytonema sp. HK-05 (Prokaryotes > Bacteria > Cyanobacteriota > Scytonema)
Projected from a reference pathway through KEGG orthologs, so not all of it need apply to this organism.
Class: Metabolism > Nucleotide metabolism

[De novo purine biosynthesis, PRPP + glutamine => IMP (module M00048, complete in this genome)]
1) 5-Phospho-alpha-D-ribose 1-diphosphate + L-Glutamine => 5-Phosphoribosylamine. 5-Phosphoribosylamine + Diphosphate + L-Glutamate <=> L-Glutamine + 5-Phospho-alpha-D-ribose 1-diphosphate + H2O (R01072, EC 2.4.2.14). Catalysed by amidophosphoribosyltransferase: SAMD_12560.
2) 5-Phosphoribosylamine => 5'-Phosphoribosylglycinamide. ATP + 5-Phosphoribosylamine + Glycine <=> ADP + Orthophosphate + 5'-Phosphoribosylglycinamide (R04144, EC 6.3.4.13). Catalysed by phosphoribosylamine---glycine ligase: SAMD_57910.
3) 5'-Phosphoribosylglycinamide => 5'-Phosphoribosyl-N-formylglycinamide. 10-Formyltetrahydrofolate + 5'-Phosphoribosylglycinamide <=> Tetrahydrofolate + 5'-Phosphoribosyl-N-formylglycinamide (R04325, EC 2.1.2.2). Catalysed by phosphoribosylglycinamide formyltransferase 1: SAMD_05280. Alternatively: Formate + ATP + 5'-Phosphoribosylglycinamide <=> ADP + Orthophosphate + 5'-Phosphoribosyl-N-formylglycinamide (R06974, EC 6.3.1.21). Catalysed by phosphoribosylglycinamide formyltransferase 2: SAMD_06190.
4) 5'-Phosphoribosyl-N-formylglycinamide => 2-(Formamido)-N1-(5'-phosphoribosyl)acetamidine. ATP + 5'-Phosphoribosyl-N-formylglycinamide + L-Glutamine + H2O <=> ADP + Orthophosphate + 2-(Formamido)-N1-(5'-phosphoribosyl)acetamidine + L-Glutamate (R04463, EC 6.3.5.3). Catalysed by phosphoribosylformylglycinamidine synthase subunit PurS: SAMD_49740; phosphoribosylformylglycinamidine synthase subunit PurQ / glutaminase: SAMD_49750; phosphoribosylformylglycinamidine synthase subunit PurL: SAMD_12550.
5) 2-(Formamido)-N1-(5'-phosphoribosyl)acetamidine => Aminoimidazole ribotide. ATP + 2-(Formamido)-N1-(5'-phosphoribosyl)acetamidine <=> ADP + Orthophosphate + Aminoimidazole ribotide (R04208, EC 6.3.3.1). Catalysed by phosphoribosylformylglycinamidine cyclo-ligase: SAMD_38440.
6) Aminoimidazole ribotide => 5-Carboxyamino-1-(5-phospho-D-ribosyl)imidazole. ATP + Aminoimidazole ribotide + HCO3- <=> ADP + Orthophosphate + 5-Carboxyamino-1-(5-phospho-D-ribosyl)imidazole (R07404, EC 6.3.4.18). Catalysed by 5-(carboxyamino)imidazole ribonucleotide synthase: SAMD_16820.
7) 5-Carboxyamino-1-(5-phospho-D-ribosyl)imidazole <=> 1-(5-Phospho-D-ribosyl)-5-amino-4-imidazolecarboxylate (R07405, EC 5.4.99.18). Catalysed by 5-(carboxyamino)imidazole ribonucleotide mutase: SAMD_13580.
8) 1-(5-Phospho-D-ribosyl)-5-amino-4-imidazolecarboxylate <=> 1-(5'-Phosphoribosyl)-5-amino-4-(N-succinocarboxamide)-imidazole. ATP + 1-(5-Phospho-D-ribosyl)-5-amino-4-imidazolecarboxylate + L-Aspartate <=> ADP + Orthophosphate + 1-(5'-Phosphoribosyl)-5-amino-4-(N-succinocarboxamide)-imidazole (R04591, EC 6.3.2.6). Catalysed by phosphoribosylaminoimidazole-succinocarboxamide synthase: SAMD_37400.
9) 1-(5'-Phosphoribosyl)-5-amino-4-(N-succinocarboxamide)-imidazole <=> 1-(5'-Phosphoribosyl)-5-amino-4-imidazolecarboxamide. 1-(5'-Phosphoribosyl)-5-amino-4-(N-succinocarboxamide)-imidazole <=> Fumarate + 1-(5'-Phosphoribosyl)-5-amino-4-imidazolecarboxamide (R04559, EC 4.3.2.2). Catalysed by adenylosuccinate lyase: SAMD_75680.
10) 1-(5'-Phosphoribosyl)-5-amino-4-imidazolecarboxamide => 1-(5'-Phosphoribosyl)-5-formamido-4-imidazolecarboxamide. 10-Formyltetrahydrofolate + 1-(5'-Phosphoribosyl)-5-amino-4-imidazolecarboxamide <=> Tetrahydrofolate + 1-(5'-Phosphoribosyl)-5-formamido-4-imidazolecarboxamide (R04560, EC 2.1.2.3). Catalysed by phosphoribosylaminoimidazolecarboxamide formyltransferase / IMP cyclohydrolase: purH (SAMD_69820).
11) 1-(5'-Phosphoribosyl)-5-formamido-4-imidazolecarboxamide <=> IMP. IMP + H2O <=> 1-(5'-Phosphoribosyl)-5-formamido-4-imidazolecarboxamide (R01127, EC 3.5.4.10). Catalysed by phosphoribosylaminoimidazolecarboxamide formyltransferase / IMP cyclohydrolase: purH.

[Adenine ribonucleotide degradation, AMP => Urate (module M00958, complete in this genome)]
1) AMP => IMP. Reaction R00181. No gene is listed for this step.
2) IMP => Inosine. IMP + H2O <=> Inosine + Orthophosphate (R01126, EC 3.1.3.5). Catalysed by 5'/3'-nucleotidase: SAMD_13060, SAMD_50420.
3) From the substrate of step 1: AMP => Adenosine. AMP + H2O <=> Adenosine + Orthophosphate (R00183, EC 3.1.3.5). Catalysed by 5'/3'-nucleotidase: SAMD_13060, SAMD_50420.
4) Adenosine => Inosine. Adenosine + H2O <=> Inosine + Ammonia (R01560, EC 3.5.4.4). Catalysed by adenosine deaminase: SAMD_18720, SAMD_49510; purine-nucleoside/S-methyl-5'-thioadenosine phosphorylase / adenosine deaminase: SAMD_35220.
5) Inosine <=> Hypoxanthine. Inosine + Orthophosphate <=> Hypoxanthine + alpha-D-Ribose 1-phosphate (R01863, EC 2.4.2.1). Catalysed by purine-nucleoside/S-methyl-5'-thioadenosine phosphorylase / adenosine deaminase: SAMD_35220.
6) Hypoxanthine => Xanthine. Hypoxanthine + NAD+ + H2O <=> Xanthine + NADH + H+ (R01768, EC 1.17.1.4). Catalysed by xanthine dehydrogenase YagR molybdenum-binding subunit: SAMD_26780; xanthine dehydrogenase YagS FAD-binding subunit: SAMD_26770; xanthine dehydrogenase YagT iron-sulfur-binding subunit: SAMD_26760.
7) Xanthine => Urate. Xanthine + NAD+ + H2O <=> Urate + NADH + H+ (R02103, EC 1.17.1.4). Catalysed by xanthine dehydrogenase YagR molybdenum-binding subunit: SAMD_26780; xanthine dehydrogenase YagS FAD-binding subunit: SAMD_26770; xanthine dehydrogenase YagT iron-sulfur-binding subunit: SAMD_26760.

[Guanine ribonucleotide biosynthesis, IMP => GDP,GTP (module M00050, complete in this genome)]
1) IMP => Xanthosine 5'-phosphate. IMP + NAD+ + H2O <=> Xanthosine 5'-phosphate + NADH + H+ (R01130, EC 1.1.1.205). Catalysed by IMP dehydrogenase: SAMD_15530.
2) Xanthosine 5'-phosphate => GMP. ATP + Xanthosine 5'-phosphate + Ammonia <=> AMP + Diphosphate + GMP (R01230, EC 6.3.5.2). Catalysed by GMP synthase (glutamine-hydrolysing): SAMD_29820. Alternatively: ATP + Xanthosine 5'-phosphate + L-Glutamine + H2O <=> AMP + Diphosphate + GMP + L-Glutamate (R01231, EC 6.3.5.2). Catalysed by GMP synthase (glutamine-hydrolysing): SAMD_29820.
3) GMP <=> GDP. ATP + GMP <=> ADP + GDP (R00332, EC 2.7.4.8). Catalysed by guanylate kinase: gmk (SAMD_31730).
4) GDP <=> GTP. ATP + GDP <=> ADP + GTP (R00330, EC 2.7.4.6). Catalysed by nucleoside-diphosphate kinase: SAMD_30430.

[Adenine ribonucleotide biosynthesis, IMP => ADP,ATP (module M00049, complete in this genome)]
1) IMP => N6-(1,2-Dicarboxyethyl)-AMP. GTP + IMP + L-Aspartate <=> GDP + Orthophosphate + N6-(1,2-Dicarboxyethyl)-AMP (R01135, EC 6.3.4.4). Catalysed by adenylosuccinate synthase: SAMD_49520.
2) N6-(1,2-Dicarboxyethyl)-AMP => AMP. N6-(1,2-Dicarboxyethyl)-AMP <=> Fumarate + AMP (R01083, EC 4.3.2.2). Catalysed by adenylosuccinate lyase: SAMD_75680.
3) AMP <=> ADP. ATP + AMP <=> 2 ADP (R00127, EC 2.7.4.3). Catalysed by adenylate kinase: SAMD_10420, SAMD_37930.
4) ADP <=> ATP. ATP + NDP <=> ADP + Nucleoside triphosphate (R00331, EC 2.7.4.6). Catalysed by nucleoside-diphosphate kinase: SAMD_30430.

[Purine degradation, xanthine => urea (module M00546, partly present)]
1) Xanthine => Urate. Reaction R02103 (SAMD_26780, SAMD_26770, SAMD_26760), as in step 7 of module M00958.
2) Urate => 5-Hydroxyisourate. Urate + NADH + H+ + Oxygen <=> 5-Hydroxyisourate + NAD+ + H2O (R09514, EC 1.14.13.113). Catalysed by FAD-dependent urate hydroxylase: SAMD_77520, SAMD_81260.
3) 5-Hydroxyisourate => 5-Hydroxy-2-oxo-4-ureido-2,5-dihydro-1H-imidazole-5-carboxylate. Reaction R06601. No gene is listed for this step.
4) 5-Hydroxy-2-oxo-4-ureido-2,5-dihydro-1H-imidazole-5-carboxylate => (S)-Allantoin. Reaction R06604. No gene is listed for this step.
5) (S)-Allantoin <=> Allantoate. (S)-Allantoin + H2O <=> Allantoate (R02425, EC 3.5.2.5). Catalysed by allantoinase: SAMD_53290.
6) Allantoate <=> Urea. Reaction R02422. No gene is listed for this step.

[Guanine ribonucleotide degradation, GMP => Urate (module M00959, partly present)]
1) GMP => Guanosine. GMP + H2O <=> Guanosine + Orthophosphate (R01227, EC 3.1.3.5). Catalysed by 5'/3'-nucleotidase: SAMD_13060, SAMD_50420.
2) Guanosine <=> Guanine. Guanosine + Orthophosphate <=> Guanine + alpha-D-Ribose 1-phosphate (R02147, EC 2.4.2.1). Catalysed by purine-nucleoside/S-methyl-5'-thioadenosine phosphorylase / adenosine deaminase: SAMD_35220.
3) Guanine => Xanthine. Reaction R01676. No gene is listed for this step.
4) Xanthine => Urate. Reaction R02103 (SAMD_26780, SAMD_26770, SAMD_26760), as in step 7 of module M00958.

[Further reactions]
- D-Ribose 5-phosphate => 5-Phospho-alpha-D-ribose 1-diphosphate. ATP + D-Ribose 5-phosphate <=> AMP + 5-Phospho-alpha-D-ribose 1-diphosphate (R01049, EC 2.7.6.1). Catalysed by ribose-phosphate pyrophosphokinase: SAMD_35340, SAMD_60050.
- 1-(5'-Phosphoribosyl)-5-amino-4-imidazolecarboxamide <=> 5-Amino-4-imidazolecarboxyamide. 1-(5'-Phosphoribosyl)-5-amino-4-imidazolecarboxamide + Diphosphate <=> 5-Amino-4-imidazolecarboxyamide + 5-Phospho-alpha-D-ribose 1-diphosphate (R04378, EC 2.4.2.7). Catalysed by adenine phosphoribosyltransferase: SAMD_12590.
- Adenine => Hypoxanthine. Adenine + H2O <=> Hypoxanthine + Ammonia (R01244, EC 3.5.4.2). Catalysed by adenine deaminase: SAMD_20410.
- dAMP <=> dADP. ATP + dAMP <=> ADP + dADP (R01547, EC 2.7.4.3). Catalysed by adenylate kinase: SAMD_10420, SAMD_37930.
- dADP <=> dATP. ATP + dADP <=> ADP + dATP (R01137, EC 2.7.4.6). Catalysed by nucleoside-diphosphate kinase: SAMD_30430.
- dAMP <=> Deoxyadenosine. dAMP + H2O <=> Deoxyadenosine + Orthophosphate (R02088, EC 3.1.3.5). Catalysed by 5'/3'-nucleotidase: SAMD_13060, SAMD_50420.
- Deoxyadenosine => Deoxyinosine. Deoxyadenosine + H2O <=> Deoxyinosine + Ammonia (R02556, EC 3.5.4.4). Catalysed by adenosine deaminase: SAMD_18720, SAMD_49510.
- AMP <=> Adenine. AMP + Diphosphate <=> Adenine + 5-Phospho-alpha-D-ribose 1-diphosphate (R00190, EC 2.4.2.7). Catalysed by adenine phosphoribosyltransferase: SAMD_12590.
- Adenosine <=> Adenine. Adenosine + Orthophosphate <=> Adenine + alpha-D-Ribose 1-phosphate (R01561, EC 2.4.2.1). Catalysed by purine-nucleoside/S-methyl-5'-thioadenosine phosphorylase / adenosine deaminase: SAMD_35220.
- Xanthosine 5'-phosphate => Xanthosine. Xanthosine 5'-phosphate + H2O <=> Xanthosine + Orthophosphate (R02719, EC 3.1.3.5). Catalysed by 5'/3'-nucleotidase: SAMD_13060, SAMD_50420.
- Urea => HCO3- + Ammonia. Urea + 2 H2O <=> HCO3- + 2 Ammonia (R13420, EC 3.5.1.5). Catalysed by urease subunit alpha: SAMD_14300; urease subunit beta: SAMD_14320; urease subunit gamma: SAMD_14340.
- ADP => P1,P4-Bis(5'-adenosyl)tetraphosphate. ADP + ATP <=> Orthophosphate + P1,P4-Bis(5'-adenosyl)tetraphosphate (R00126, EC 2.7.7.53). Catalysed by sulfate adenylyltransferase (ADP) / ATP adenylyltransferase: SAMD_56480.
- ATP => 3',5'-Cyclic AMP. ATP <=> 3',5'-Cyclic AMP + Diphosphate (R00089, EC 4.6.1.1). Catalysed by adenylate cyclase: SAMD_37380, SAMD_50110, SAMD_50210, SAMD_53050, cyaB2 (SAMD_69160).
- ATP => dATP. dATP + Thioredoxin disulfide + H2O <=> ATP + Thioredoxin (R02014, EC 1.17.4.2). Catalysed by ribonucleotide reductase, class II: SAMD_33870.
- dGDP <=> dGTP. ATP + dGDP <=> ADP + dGTP (R01857, EC 2.7.4.6). Catalysed by nucleoside-diphosphate kinase: SAMD_30430.
- dGTP => dGMP. dGTP + H2O <=> dGMP + Diphosphate (R01855, EC 3.6.1.-). Catalysed by XTP/dITP diphosphohydrolase: SAMD_52510.
- dGMP <=> Deoxyguanosine. dGMP + H2O <=> Deoxyguanosine + Orthophosphate (R01968, EC 3.1.3.5). Catalysed by 5'/3'-nucleotidase: SAMD_13060, SAMD_50420.
- dGMP <=> dGDP. ATP + dGMP <=> ADP + dGDP (R02090, EC 2.7.4.8). Catalysed by guanylate kinase: gmk.
- N6-Succino-2-amino-2'-deoxyadenylate => dZMP. N6-Succino-2-amino-2'-deoxyadenylate <=> dZMP + Fumarate (R12851, EC 4.3.2.2). Catalysed by adenylosuccinate lyase: SAMD_75680.
- dZMP => dZDP. dZMP + ATP <=> dZDP + ADP (R12852, EC 2.7.4.8). Catalysed by guanylate kinase: gmk.
- dZDP => dZTP. dZDP + ATP <=> dZTP + ADP (R12853, EC 2.7.4.6). Catalysed by nucleoside-diphosphate kinase: SAMD_30430.
- GTP => Guanosine 3'-diphosphate 5'-triphosphate. ATP + GTP <=> AMP + Guanosine 3'-diphosphate 5'-triphosphate (R00429, EC 2.7.6.5). Catalysed by GTP diphosphokinase / guanosine-3',5'-bis(diphosphate) 3'-diphosphatase: SAMD_26610, SAMD_65080.
- Guanosine 3'-diphosphate 5'-triphosphate <=> Guanosine 3',5'-bis(diphosphate). Guanosine 3'-diphosphate 5'-triphosphate + H2O <=> Guanosine 3',5'-bis(diphosphate) + Orthophosphate (R03409, EC 3.6.1.11, 3.6.1.40). Catalysed by exopolyphosphatase / guanosine-5'-triphosphate,3'-diphosphate pyrophosphatase: SAMD_11630.
- Guanosine 3',5'-bis(diphosphate) <=> GDP. Guanosine 3',5'-bis(diphosphate) + H2O <=> GDP + Diphosphate (R00336, EC 3.1.7.2). Catalysed by GTP diphosphokinase / guanosine-3',5'-bis(diphosphate) 3'-diphosphatase: SAMD_26610, SAMD_65080.
- GTP => 3',5'-Cyclic GMP. GTP <=> 3',5'-Cyclic GMP + Diphosphate (R00434, EC 4.6.1.1). Catalysed by adenylate cyclase: SAMD_37380, SAMD_50110, SAMD_50210, SAMD_53050, cyaB2.
- GTP => dGTP. dGTP + Thioredoxin disulfide + H2O <=> GTP + Thioredoxin (R02020, EC 1.17.4.2). Catalysed by ribonucleotide reductase, class II: SAMD_33870.
- IDP <=> ITP. ATP + IDP <=> ADP + ITP (R00722, EC 2.7.4.6). Catalysed by nucleoside-diphosphate kinase: SAMD_30430.
- ITP => IMP. ITP + H2O <=> IMP + Diphosphate (R00720, EC 3.6.1.66). Catalysed by XTP/dITP diphosphohydrolase: SAMD_52510.
- ADP-ribose => D-Ribose 5-phosphate. ADP-ribose + H2O <=> AMP + D-Ribose 5-phosphate (R01054, EC 3.6.1.13, 3.6.1.-). Catalysed by ADP-ribose diphosphatase: SAMD_01970, SAMD_04260, SAMD_08750.
- alpha-D-Ribose 1-phosphate <=> D-Ribose 5-phosphate (R01057, EC 5.4.2.2). Catalysed by phosphoglucomutase: SAMD_37010.
- XTP => Xanthosine 5'-phosphate. XTP + H2O <=> Xanthosine 5'-phosphate + Diphosphate (R02720, EC 3.6.1.66). Catalysed by XTP/dITP diphosphohydrolase: SAMD_52510.
- dIDP <=> dITP. ATP + dIDP <=> ADP + dITP (R03530, EC 2.7.4.6). Catalysed by nucleoside-diphosphate kinase: SAMD_30430.
- dITP => 2'-Deoxyinosine 5'-phosphate. dITP + H2O <=> 2'-Deoxyinosine 5'-phosphate + Diphosphate (R03531, EC 3.6.1.66). Catalysed by XTP/dITP diphosphohydrolase: SAMD_52510.
- 3'-AMP => Adenosine. 3'-AMP + H2O <=> Adenosine + Orthophosphate (R01562, EC 3.1.3.6). Catalysed by 5'/3'-nucleotidase: SAMD_13060, SAMD_50420.
- Guanosine 3'-phosphate => Guanosine. Guanosine 3'-phosphate + H2O <=> Guanosine + Orthophosphate (R02148, EC 3.1.3.6). Catalysed by 5'/3'-nucleotidase: SAMD_13060, SAMD_50420.
- Sulfate => Adenylyl sulfate. ATP + Sulfate <=> Diphosphate + Adenylyl sulfate (R00529, EC 2.7.7.4). Catalysed by sulfate adenylyltransferase: SAMD_39890.
- Adenylyl sulfate => P1,P4-Bis(5'-adenosyl)tetraphosphate. Adenylyl sulfate + ATP <=> Sulfate + P1,P4-Bis(5'-adenosyl)tetraphosphate (R01618, EC 2.7.7.53). Catalysed by sulfate adenylyltransferase (ADP) / ATP adenylyltransferase: SAMD_56480.

[Modules complete in this genome]
- De novo purine biosynthesis, PRPP + glutamine => IMP (M00048)
- Adenine ribonucleotide biosynthesis, IMP => ADP,ATP (M00049)
- Guanine ribonucleotide biosynthesis, IMP => GDP,GTP (M00050)
- PRPP biosynthesis, ribose-5P => PRPP (M00005)
- Adenine ribonucleotide degradation, AMP => Urate (M00958)
